HCRTR1: predicted functional interactions
Reactome functional interaction network. Organism: Homo sapiens.

- HCRTR1 has a predicted functional interaction (classifier score) with HCRTR2 (0.88).